# Photosynthesis > photophosphorylation > photosystem II > photosynthetic acclimation > thylakoid grana stacking > regulatory factor (RIQ)

Organism: Eucalyptus grandis
Source: MapMan bin assignment (PLAZA 5.0)

Genes assigned to this bin (2):
- LOC104419072 (hypothetical protein)
- LOC104420646 (uncharacterized LOC104420646)

Identifier: 1.1.1.5.4.1
Parent bin: Photosynthesis > photophosphorylation > photosystem II > photosynthetic acclimation > thylakoid grana stacking
